Organism: Chroococcidiopsis thermalis PCC 7203. Proteins placed by automatic annotation (unreviewed entries).

Other members. Genes: efp (Chro_3965, K9U418)

Pathway: polypeptide chain elongation (protein biosynthesis) in Chroococcidiopsis thermalis PCC 7203.
